Organism: Magnetococcus marinus MC-1, genome GCF_000014865.1 (Alphaproteobacteria); 18 of 23 orthologous groups of one pathway present.

- AroG2, 3-deoxy-D-arabino-heptulosonate 7-phosphate (DAHP) synthase (COG3200; EC 2.5.1.54): MMC1_RS07205 (WP_011713074.1, 450 aa)
  D-erythrose 4-phosphate + phosphoenolpyruvate + H2O = 7-phospho-2-dehydro-3-deoxy-D-arabino-heptonate + phosphate
- AroB, 3-dehydroquinate synthetase (COG0337; EC 4.2.3.4): MMC1_RS11890 (WP_011713940.1, 369 aa)
  7-phospho-2-dehydro-3-deoxy-D-arabino-heptonate = 3-dehydroquinate + phosphate
- AroQ, 3-dehydroquinate dehydratase (COG0757; EC 4.2.1.10): MMC1_RS03420 (WP_011712352.1, 156 aa)
  3-dehydroquinate = 3-dehydroshikimate + H2O
- AroE, Shikimate 5-dehydrogenase (COG0169; EC 1.1.1.25): MMC1_RS00110 (WP_041640461.1, 288 aa)
  shikimate + NADP(+) = 3-dehydroshikimate + NADPH + H(+)
- AroK, Shikimate kinase (COG0703; EC 2.7.1.71): MMC1_RS00465 (WP_011711792.1, 197 aa)
  shikimate + ATP = 3-phosphoshikimate + ADP + H(+)
- AroA, 5-enolpyruvylshikimate-3-phosphate synthase (COG0128; EC 2.5.1.19): MMC1_RS00895 (WP_011711874.1, 445 aa)
  3-phosphoshikimate + phosphoenolpyruvate = 5-O-(1-carboxyvinyl)-3-phosphoshikimate + phosphate
- AroC, Chorismate synthase (COG0082; EC 4.2.3.5): MMC1_RS18575 (WP_011715158.1, 361 aa)
  5-O-(1-carboxyvinyl)-3-phosphoshikimate = chorismate + phosphate
- PheA, Chorismate mutase (COG1605; EC 5.4.99.5): MMC1_RS00910 (WP_011711876.1, 368 aa)
  chorismate = prephenate
- PheA2, Prephenate dehydratase (COG0077; EC 4.2.1.51): MMC1_RS00910 (WP_011711876.1, 368 aa), MMC1_RS09605 (WP_041641113.1, 284 aa)
  prephenate + H(+) = 3-phenylpyruvate + CO2 + H2O
- TyrA, Prephenate dehydrogenase (COG0287; EC 1.3.1.12): MMC1_RS00905 (WP_011711875.1, 297 aa)
  prephenate + NAD(+) = 3-(4-hydroxyphenyl)pyruvate + CO2 + NADH
- TrpE, Anthranilate/para-aminobenzoate synthases component I (COG0147): MMC1_RS02220 (WP_011712123.1, 586 aa), MMC1_RS05745 (WP_011712794.1, 496 aa)
- PabA, Anthranilate/para-aminobenzoate synthase component II (glutamine amidotransferase) (COG0512): MMC1_RS05740 (WP_011712793.1, 187 aa)
- TrpD, Anthranilate phosphoribosyltransferase glycosyltransferase domain (COG0547; EC 2.4.2.18): MMC1_RS05735 (WP_011712792.1, 343 aa)
  N-(5-phospho-beta-D-ribosyl)anthranilate + diphosphate = 5-phospho-alpha-D-ribose 1-diphosphate + anthranilate
- TrpF, Phosphoribosylanthranilate isomerase (COG0135; EC 5.3.1.24): MMC1_RS11950 (WP_011713952.1, 210 aa)
  N-(5-phospho-beta-D-ribosyl)anthranilate = 1-(2-carboxyphenylamino)-1-deoxy-D-ribulose 5-phosphate
- TrpC, Indole-3-glycerol phosphate synthase (COG0134; EC 4.1.1.48): MMC1_RS11955 (WP_011713953.1, 268 aa)
  1-(2-carboxyphenylamino)-1-deoxy-D-ribulose 5-phosphate + H(+) = (1S,2R)-1-C-(indol-3-yl)glycerol 3-phosphate + CO2 + H2O
- TrpA, Tryptophan synthase alpha chain (COG0159; EC 4.2.1.20): MMC1_RS01770 (WP_011712034.1, 259 aa)
  (1S,2R)-1-C-(indol-3-yl)glycerol 3-phosphate + L-serine = D-glyceraldehyde 3-phosphate + L-tryptophan + H2O
- TrpB, Tryptophan synthase beta chain (COG0133; EC 4.2.1.20): MMC1_RS01765 (WP_011712033.1, 414 aa)
  (1S,2R)-1-C-(indol-3-yl)glycerol 3-phosphate + L-serine = D-glyceraldehyde 3-phosphate + L-tryptophan + H2O
- TrpB2, Predicted alternative tryptophan synthase beta-subunit (paralog of TrpB) (COG1350; EC 4.2.1.20): MMC1_RS01810 (WP_011712042.1, 452 aa)
  (1S,2R)-1-C-(indol-3-yl)glycerol 3-phosphate + L-serine = D-glyceraldehyde 3-phosphate + L-tryptophan + H2O
Not found in this genome: AroGA (COG2876), AroG1 (COG0722), AroD (COG0710), AroK2 (COG1685), AroH (COG4401)

Pathway or system: Aromatic amino acid biosynthesis.
